A KEGG organism pathway
Organism: Halopseudomonas aestusnigri (Prokaryotes > Bacteria > other Gammaproteobacteria > Halopseudomonas)
The steps and any description are KEGG's general ones. This genome's genes are matched to them by orthology.

Genes
- LO767_00735: AMP-binding protein [K01897; EC 6.2.1.3]
- LO767_05865: AMP-binding protein [K01897; EC 6.2.1.3]
- LO767_06275: long-chain-fatty-acid--CoA ligase [K01897; EC 6.2.1.3]
- fadD1 (LO767_06280): long-chain-fatty-acid--CoA ligase FadD1 [K01897; EC 6.2.1.3]
- LO767_14545: AMP-binding protein [K01897; EC 6.2.1.3]
- LO767_15660: AMP-binding protein [K01897; EC 6.2.1.3]
- LO767_18215: long-chain fatty acid--CoA ligase [K01897; EC 6.2.1.3]
- nudC (LO767_05110): NAD(+) diphosphatase [K03426; EC 3.6.1.22]
- icd (LO767_08040): NADP-dependent isocitrate dehydrogenase [K00031; EC 1.1.1.42]
- LO767_16775: hydroxymethylglutaryl-CoA lyase [K01640; EC 4.1.3.4]
- sodB (LO767_10635): superoxide dismutase [Fe] [K04564; EC 1.15.1.1]

Name of this pathway: Peroxisome - Halopseudomonas aestusnigri
KEGG pathway haes04146
Class: Cellular Processes > Transport and catabolism
